L-proline biosynthesis in Pelotomaculum thermopropionicum SI

Class: Amino-acid biosynthesis. Proteins placed by automatic annotation (unreviewed entries).

Sub-pathway: L-glutamate 5-semialdehyde from L-glutamate
Step 1 of 2: glutamate 5-kinase (EC 2.7.2.11). Genes: ProB (PTH_0834, A5D411)
  L-glutamate + ATP = L-glutamyl 5-phosphate + ADP [RHEA:14877]

Sub-pathway: L-proline from L-glutamate 5-semialdehyde
Step 1 of 1: pyrroline-5-carboxylate reductase (EC 1.5.1.2). Genes: ProC (PTH_1826, A5D185)
  L-proline + NADP(+) = (S)-1-pyrroline-5-carboxylate + NADPH + 2 H(+) [RHEA:14109]
  L-proline + NAD(+) = (S)-1-pyrroline-5-carboxylate + NADH + 2 H(+) [RHEA:14105]
